Cell wall organisation > pectin > homogalacturonan
Oryza sativa Japonica Group, MapMan bin assignment (MapMan store resource 541)

Identifier: 21.3.1
Parent bin: Cell wall organisation > pectin
Child terms with annotated genes: Cell wall organisation > pectin > homogalacturonan > biosynthesis (10); Cell wall organisation > pectin > homogalacturonan > modification and degradation (46)

Cell wall organisation > pectin > homogalacturonan > biosynthesis (10):
LOC107276656, LOC4351364, LOC4332727, LOC4325464, LOC4349640, LOC9269982, LOC4339139, LOC4336707, LOC4344307, LOC4347671

Cell wall organisation > pectin > homogalacturonan > modification and degradation (46):
- LOC4345722 (pectinesterase)
- LOC4336609 (probable pectinesterase 68)
- LOC4338538 (pectinesterase)
- LOC4332625 (probable pectinesterase 67)
- LOC107275948 (probable pectinesterase 29)
- LOC4349078 (pectinesterase inhibitor 7)
- LOC4326603 (putative pectinesterase 11)
- LOC4327282 (probable pectinesterase/pectinesterase inhibitor 41)
- LOC4345723 (putative pectinesterase/pectinesterase inhibitor 45)
- LOC4343861 (pectinesterase QRT1)
- LOC4351130 (putative pectinesterase 63)
- LOC4344960 (probable pectinesterase/pectinesterase inhibitor 32)
- LOC107276962 (pectinesterase)
- LOC4349982 (pectinesterase 2)
- LOC4351057 (pectinesterase QRT1)
- LOC107276377 (pectinesterase inhibitor 4)
- LOC107275991 (probable pectinesterase 8)
- LOC4324842 (probable pectinesterase/pectinesterase inhibitor 51)
- LOC4344142 (probable pectinesterase 66)
- LOC4336041 (pectinesterase/pectinesterase inhibitor)
- LOC4327711 (putative pectinesterase/pectinesterase inhibitor 22)
- LOC4339356 (probable pectinesterase 53)
- LOC4344369 (probable pectinesterase/pectinesterase inhibitor 21)
- LOC4336802 (putative invertase inhibitor)
- LOC4325861 (pectinesterase)
- LOC4329045 (pectinesterase)
- LOC107278590 (putative invertase inhibitor)
- LOC4327285 (pectinesterase)
- LOC107276651 (pectinesterase)
- LOC4326549 (probable pectinesterase 53)
- LOC4348589 (pectinesterase 31)
- LOC4344268 (pectinesterase)
- LOC4337170 (probable pectinesterase/pectinesterase inhibitor 13)
- LOC4330938 (probable pectinesterase/pectinesterase inhibitor 35)
- LOC4330367 (putative invertase inhibitor)
- LOC4332569 (probable pectinesterase/pectinesterase inhibitor 21)
- LOC4340380 (pectinesterase)
- LOC4335918 (probable pectinesterase/pectinesterase inhibitor 51)
- LOC4347136 (pectinesterase/pectinesterase inhibitor)
- LOC4347918 (putative pectinesterase 14)
- LOC9270906 (probable pectinesterase/pectinesterase inhibitor 34)
- LOC4333049 (probable pectinesterase/pectinesterase inhibitor 13)
- LOC4351129 (putative pectinesterase 63)
- LOC4352536 (putative pectinesterase 63)
- LOC4342040 (21 kDa protein)
- LOC107276717 (probable pectinesterase/pectinesterase inhibitor 13)
